Solute transport > carrier-mediated transport > nucleoside transporter (ENT)
Cardamine hirsuta, MapMan bin assignment (PLAZA 5.0)

Identifier: 24.2.16
Parent bin: Solute transport > carrier-mediated transport

Genes assigned to this bin (11):
CARHR063480, CARHR252420, CARHR252410, CARHR063560, CARHR050730, CARHR001920, CARHR063500, CARHR252440, CARHR252450, CARHR252430, CARHR063510
